L-isoleucine biosynthesis in Marinobacterium iners DSM 11526

Class: Amino-acid biosynthesis. Proteins placed by automatic annotation (unreviewed entries).

Sub-pathway: 2-oxobutanoate from L-threonine
Step 1 of 1: threonine ammonia-lyase (EC 4.3.1.19). Genes: ilvA (SAMN02745729_10733, A0A1H4DXA2)
  L-threonine = 2-oxobutanoate + NH4(+) [RHEA:22108]

Sub-pathway: L-isoleucine from 2-oxobutanoate
Step 1 of 4: acetolactate synthase (EC 2.2.1.6). Genes: SAMN02745729_12224 (A0A1H4GYJ6), SAMN02745729_12223 (A0A1H4GZ54)
  2 pyruvate + H(+) = (2S)-2-acetolactate + CO2 [RHEA:25249]
Step 2 of 4: ketol-acid reductoisomerase (NADP(+)) (EC 1.1.1.86); ketol-acid reductoisomerase [NAD(P)(+)] (EC 1.1.1.383). Genes: ilvC (SAMN02745729_12215, A0A1H4GXQ3)
  (2R)-2,3-dihydroxy-3-methylbutanoate + NADP(+) = (2S)-2-acetolactate + NADPH + H(+) [RHEA:22068]
  (2R,3R)-2,3-dihydroxy-3-methylpentanoate + NADP(+) = (S)-2-ethyl-2-hydroxy-3-oxobutanoate + NADPH + H(+) [RHEA:13493]
Step 3 of 4: dihydroxy-acid dehydratase (EC 4.2.1.9). Genes: ilvD (SAMN02745729_10689, A0A1H4DG34)
  (2R)-2,3-dihydroxy-3-methylbutanoate = 3-methyl-2-oxobutanoate + H2O [RHEA:24809]
  (2R,3R)-2,3-dihydroxy-3-methylpentanoate = (S)-3-methyl-2-oxopentanoate + H2O [RHEA:27694]
Step 4 of 4: branched-chain-amino-acid transaminase (EC 2.6.1.42). Genes: SAMN02745729_10676 (A0A1H4DFY3)
  L-valine + 2-oxoglutarate = 3-methyl-2-oxobutanoate + L-glutamate [RHEA:24813]
  L-leucine + 2-oxoglutarate = 4-methyl-2-oxopentanoate + L-glutamate [RHEA:18321]
  L-isoleucine + 2-oxoglutarate = (S)-3-methyl-2-oxopentanoate + L-glutamate [RHEA:24801]
